Organism: Nesterenkonia salmonea. Proteins placed by automatic annotation (unreviewed entries).

Sub-pathway: (S)-malate from isocitrate
Step 2 of 2: malate synthase (EC 2.3.3.9). Genes: aceB (FEF26_05755, A0A5R9BCE6)
  glyoxylate + acetyl-CoA + H2O = (S)-malate + CoA + H(+) [RHEA:18181]

Pathway: glyoxylate cycle (carbohydrate metabolism) in Nesterenkonia salmonea.
